DNA replication in Aspergillus sclerotiicarbonarius CBS 121057

Class: Genetic information processing. Proteins placed by automatic annotation (unreviewed entries).

Member: ribonucleoside-diphosphate reductase (EC 1.17.4.1). Genes: BO78DRAFT_380467 (A0A319DX90)
  a 2'-deoxyribonucleoside 5'-diphosphate + [thioredoxin]-disulfide + H2O = a ribonucleoside 5'-diphosphate + [thioredoxin]-dithiol [RHEA:23252]
